Lactose degradation in Streptococcus ferus

Class: Carbohydrate metabolism. Proteins placed by automatic annotation (unreviewed entries).

Sub-pathway: D-galactose 6-phosphate and beta-D-glucose from lactose 6-phosphate
Step 1 of 1: 6-phospho-beta-galactosidase (EC 3.2.1.85). Genes: lacG (NCTC12278_00095, A0A2X3W3R4)
  a 6-phospho-beta-D-galactoside + H2O = D-galactose 6-phosphate + an alcohol [RHEA:24568]
